# Vesicle trafficking > endocytic trafficking > ubiquitylated cargo adaptation

Organism: Citrus clementina
Source: MapMan bin assignment (PLAZA 5.0)

Vesicle trafficking > endocytic trafficking > ubiquitylated cargo adaptation > ubiquitin adaptor protein (TOL) (5):
- LOC18038833 (TOM1-like protein 6)
- LOC18049017 (TOM1-like protein 1)
- LOC18054907 (TOM1-like protein 9)
- LOC18036358 (TOM1-like protein 5)
- LOC18042983 (TOM1-like protein 3)

Vesicle trafficking > endocytic trafficking > ubiquitylated cargo adaptation > cargo deubiquitination (4):
LOC18031981, LOC18044136, LOC18046131, LOC18053459

Identifier: 22.4.3
Parent bin: Vesicle trafficking > endocytic trafficking
Child terms with annotated genes: Vesicle trafficking > endocytic trafficking > ubiquitylated cargo adaptation > ubiquitin adaptor protein (TOL) (5); Vesicle trafficking > endocytic trafficking > ubiquitylated cargo adaptation > cargo deubiquitination (4)
